# Glutathione metabolism - Pseudomonas alabamensis USDA-ARS-USMARC-56711
KEGG pathway pass00480
Organism: Pseudomonas alabamensis USDA-ARS-USMARC-56711
The steps and any description are KEGG's general ones. This genome's genes are matched to them by orthology.
Only part of this genome's gene assignments is listed here.
Class: Metabolism > Metabolism of other amino acids

Reactions:
  L-Glutamate => gamma-L-Glutamyl-L-cysteine. ATP + L-Glutamate + L-Cysteine <=> ADP + Orthophosphate + gamma-L-Glutamyl-L-cysteine (R00894, EC 6.3.2.2). Catalysed by glutamate---cysteine ligase: APT63_00930.
  Cys-Gly => Glycine + L-Cysteine. Cys-Gly + H2O <=> L-Cysteine + Glycine (R00899, EC 3.4.11.2). Catalysed by aminopeptidase N: pepN (APT63_14035).
  R-S-Cysteinylglycine => S-Substituted L-cysteine + Glycine. R-S-Cysteinylglycine + H2O <=> S-Substituted L-cysteine + Glycine (R04951, EC 3.4.11.2). Catalysed by aminopeptidase N: pepN.
